Pathway: Inositol phosphate metabolism - Streptomyces fagopyri
KEGG pathway sfy00562
Organism: Streptomyces fagopyri (Prokaryotes > Bacteria > Actinomycetota > Streptomyces)
Derived from the reference map by orthology, which does not show that the pathway is active here.
Only part of this genome's gene assignments is listed here.
Class: Metabolism > Carbohydrate metabolism

## Reactions
  1D-myo-Inositol 3-phosphate => myo-Inositol. 1D-myo-Inositol 3-phosphate + H2O <=> myo-Inositol + Orthophosphate (R01187, EC 3.1.3.25). Catalysed by myo-inositol-1(or 4)-monophosphatase: GFH48_01890.
  1-Phosphatidyl-D-myo-inositol => Inositol 1-phosphate. 1-Phosphatidyl-D-myo-inositol + H2O <=> Inositol 1-phosphate + 1,2-Diacyl-sn-glycerol (R03332, EC 3.1.4.3). Catalysed by phospholipase C: GFH48_25845, GFH48_37145.
  Inositol 1-phosphate => myo-Inositol. Inositol 1-phosphate + H2O <=> myo-Inositol + Orthophosphate (R01185, EC 3.1.3.25). Catalysed by myo-inositol-1(or 4)-monophosphatase: GFH48_01890.
  2,4,6/3,5-Pentahydroxycyclohexanone <=> 3D-3,5/4-Trihydroxycyclohexane-1,2-dione. 2,4,6/3,5-Pentahydroxycyclohexanone <=> 3D-3,5/4-Trihydroxycyclohexane-1,2-dione + H2O (R02782, EC 4.2.1.44). Catalysed by inosose dehydratase: GFH48_25970.
  3D-3,5/4-Trihydroxycyclohexane-1,2-dione => 5-Deoxy-D-glucuronate. 3D-3,5/4-Trihydroxycyclohexane-1,2-dione + H2O <=> 5-Deoxy-D-glucuronate (R08603, EC 3.7.1.22). Catalysed by 3D-(3,5/4)-trihydroxycyclohexane-1,2-dione acylhydrolase (decyclizing): iolD (GFH48_25990).
  5-Deoxy-D-glucuronate <=> 2-Deoxy-5-keto-D-gluconic acid (R08503, EC 5.3.1.30). Catalysed by 5-deoxy-glucuronate isomerase: iolB (GFH48_25985).
  2-Deoxy-5-keto-D-gluconic acid => 2-Deoxy-5-keto-D-gluconic acid 6-phosphate. 2-Deoxy-5-keto-D-gluconic acid + ATP <=> 2-Deoxy-5-keto-D-gluconic acid 6-phosphate + ADP (R05661, EC 2.7.1.92). Catalysed by 5-dehydro-2-deoxygluconokinase: iolC (GFH48_25975).
  3-Oxopropanoate => Acetyl-CoA. 3-Oxopropanoate + CoA + NAD+ <=> Acetyl-CoA + CO2 + NADH + H+ (R00705, EC 1.2.1.18, 1.2.1.27). Catalysed by malonate-semialdehyde dehydrogenase (acetylating) / methylmalonate-semialdehyde dehydrogenase: mmsA (GFH48_25995), mmsA (GFH48_37935).
  3-Oxopropanoate => Acetyl-CoA. 3-Oxopropanoate + CoA + NADP+ <=> Acetyl-CoA + CO2 + NADPH + H+ (R00706, EC 1.2.1.18). Catalysed by malonate-semialdehyde dehydrogenase (acetylating) / methylmalonate-semialdehyde dehydrogenase: mmsA.
  Glycerone phosphate => D-Glyceraldehyde 3-phosphate. D-Glyceraldehyde 3-phosphate <=> Glycerone phosphate (R01015, EC 5.3.1.1). Catalysed by triosephosphate isomerase (TIM): GFH48_30390.
  myo-Inositol 4-phosphate => myo-Inositol. myo-Inositol 4-phosphate + H2O <=> myo-Inositol + Orthophosphate (R01186, EC 3.1.3.25). Catalysed by myo-inositol-1(or 4)-monophosphatase: GFH48_01890.
  D-Glucose 6-phosphate <=> 1D-myo-Inositol 3-phosphate (R07324, EC 5.5.1.4). Catalysed by myo-inositol-1-phosphate synthase: GFH48_20775.
